Glutathione metabolism in Croceibacter atlanticus HTCC2559

Class: Sulfur metabolism. Proteins placed by automatic annotation (unreviewed entries).

Member: glutathione gamma-glutamate hydrolase (EC 3.4.19.13); gamma-glutamyltransferase (EC 2.3.2.2). Genes: CA2559_08826 (A3UBX3)
  glutathione + H2O = L-cysteinylglycine + L-glutamate [RHEA:28807]
  an N-terminal (5-L-glutamyl)-[peptide] + an alpha-amino acid = 5-L-glutamyl amino acid + an N-terminal L-alpha-aminoacyl-[peptide] [RHEA:23904]
  an S-substituted glutathione + H2O = an S-substituted L-cysteinylglycine + L-glutamate [RHEA:59468]
